EMBL GEMs Geosporobacter ferrireducens IRF9: Exchange and demand reactions
Organism: Geosporobacter ferrireducens IRF9
154 reactions.

Boundary reactions, extracellular space, both ways: (S)-Propane-1,2-diol; D-Glucose; H2O; 1,3-Propanediol; H+; Bicarbonate; 2-Phosphoglycolate; L-Leucine; 3'-AMP; 3'-cmp; 3'-GMP; 3-Methylbutanoic acid; 3-Oxoadipate; 3'-UMP; 4-Hydroxybenzoate; L-Alanine; Chloride; 6-Phospho-D-gluconate; L-Arabinose; 4-Aminobutanoate; Acetoacetate; Acetaldehyde; N-Acetyl-D-glucosamine; Acetate; Choline; N-Acetyl-D-mannosamine; Phosphate; Riboflavin; O-Acetyl-L-serine; Ammonium; Adenine; 2-Oxoglutarate; L-Malate; D-Alanyl-D-alanine; D-Alanine; L-Serine; L-Threonine; Cys-Gly; Fe3+; L-Lysine; Potassium; L-Proline; Methanol; R R 2 3 Butanediol; Butanol; Butyrate (n-C4:0); Calcium; 1,5-Diaminopentane; N,N'-diacetylchitobiose; Citrate; Magnesium; Mn2+; Co2+; Zinc; Succinate; Formate; CO2; Carbon monoxide; Cytosine; Cu2+; Cu+; O2; L-Glutamate; 2-Dehydro-3-deoxy-D-gluconate; D-Lactate; Deoxyribose; D-Galacturonate; Ethanolamine; Ethanol; H2; Fe2+; Enterochelin; Fe-enterobactin; D-Fructose; Fumarate; Sn-Glycero-3-phosphoethanolamine; D-Galactose; Galactitol; D-Glucosamine; Reduced glutathione; D-Glucuronate; Beta-1,3/1,4-glucan (Barley, n=6, Glc beta1->3,4 Glc); Beta-1,3/1,4-glucan (Barley, n=4, Glc beta1->3,4 Glc); Glycerol 3-phosphate; Glycine betaine; Glycerol; Guanine; Hydrogen sulfide; Protoheme; 4-Hydroxyphenylacetate; 3-(3-hydroxy-phenyl)propionate; Hypoxanthine; Taurine; Isocitrate; L-Isoleucine; Indole; Lactose; L-Lactate; Laminaribiose; Maltotetraose; D-Mannose; Two linked disacharide pentapeptide murein units (uncrosslinked, middle of chain); Two disacharide linked murein units, pentapeptide crosslinked tetrapeptide (A2pm->D-ala) (middle of chain); Two disacharide linked murein units, pentapeptide corsslinked tripeptide (A2pm->A2pm) (middle of chain); Three linked disacharide pentapeptide murein units (uncrosslinked, middle of chain); Three disacharide linked murein units (pentapeptide crosslinked tetrapeptide (A2pm->D-ala) tetrapeptide corsslinked tetrapeptide (A2pm->D-ala)) (middle of chain); Two disacharide linked murein units, tetrapeptide corsslinked tetrapeptide (A2pm->D-ala) (middle of chain); Three disacharide linked murein units (tetrapeptide crosslinked tetrapeptide (A2pm->D-ala) & tetrapeptide corsslinked tetrapeptide (A2pm->D-ala)) (middle of chain); Two linked disacharide pentapeptide and tetrapeptide murein units (uncrosslinked, middle of chain); Two linked disacharide tetrapeptide murein units (uncrosslinked, middle of chain); Two linked disacharide tetrapeptide and tripeptide murein units (uncrosslinked, middle of chain); Two linked disacharide pentapeptide and tripeptide murein units (uncrosslinked, middle of chain); Melibiose; L-Methionine; Molybdate; Undecaprenyl-diphospho-N-acetylmuramoyl-(N-acetylglucosamine)-L-ala-D-glu-meso-2,6-diaminopimeloyl-D-ala-D-ala; Undecaprenyl diphosphate; NMN; Nitrite; Nitrate; Nitric oxide; Undecaprenyl diphosphate galactose-rhamnose-mannose-abequose-acetyl; Phenylacetic acid; (R)-Pantothenate; Propionate (n-C3:0); L-Prolinylglycine; Psicoselysine; Putrescine; Pyruvate; Sulfate; L-Tryptophan; L-Valine; Raffinose; Spermidine; Urea; Salmochelin-S4-Fe-III; Salmochelin-S4; D-Sorbitol; Sulfur; Thymine; Toluene; Undecaprenyl phosphate; Uracil; Xanthine; Xylan (4 backbone units, 1 glcur side chain); Xylotriose; D-Xylose; Xylobiose.
Boundary reactions, cytosol, leaves the system: 4-Hydroxy-benzyl alcohol; 5'-deoxyribose; Bis-molybdopterin guanine dinucleotide; 4-hydroxy-5-methyl-3(2H)-furanone; Lipoate (protein bound); Siroheme.